One subsystem of PlantCoreMetabolism v2.0.0 (sshameer/Vallarino_et_al_2021), a genome-scale metabolic model of Solanum lycopersicum: 5 reactions and 8 genes.

1. TYROSINE-AMINOTRANSFERASE-RXN:Tyrosine aminotransferase, EC 2.6.1.5
   2-KETOGLUTARATE + L-Tyrosine ⇌ 0.53 H+ + 0.53 P-HYDROXY-PHENYLPYRUVATE + 0.47 P-HYDROXY-PHENYLPYRUVATE + L-Glutamate  (cytoplasm)
   Genes: LOC101249935 [Solyc07g053720_._3] or LOC101250231 [Solyc07g053710_._3]

2. 4-HYDROXYPHENYLPYRUVATE-DIOXYGENASE-RXN:NIL, EC 1.13.11.27
   OXYGEN-MOLECULE + 0.47 P-HYDROXY-PHENYLPYRUVATE + 0.53 P-HYDROXY-PHENYLPYRUVATE → 0.39 H+ + CARBON-DIOXIDE + 0.08 HOMOGENTISATE + 0.92 Homogentisate  (cytoplasm)
   Genes: LOC101245475 [Solyc07g045050_._3] or LOC101257377 [Solyc05g041200_._3]

3. HOMOGENTISATE-12-DIOXYGENASE-RXN:Homogentisate 1,2-dioxygenase, EC 1.13.11.5
   0.08 HOMOGENTISATE + OXYGEN-MOLECULE + 0.92 Homogentisate → 0.08 H+ + 4-MALEYL-ACETOACETATE  (cytoplasm)
   Genes: Solyc01g098455_._1 or LOC543605 [Solyc12g014100_._2]

4. MALEYLACETOACETATE-ISOMERASE-RXN:Maleylacetoacetate isomerase, EC 5.2.1.2
   4-MALEYL-ACETOACETATE → 4-FUMARYL-ACETOACETATE  (cytoplasm)

5. FUMARYLACETOACETASE-RXN:Fumarylacetoacetase, EC 3.7.1.2
   H2O + 4-FUMARYL-ACETOACETATE → ACETOACETATE + H+ + Fumarate  (cytoplasm)
   Genes: LOC101254443 [Solyc11g012160_._2] or Solyc04g014730_._3

Genes: LOC101245475, LOC101257377, Solyc01g098455_._1, LOC543605, LOC101254443, Solyc04g014730_._3, LOC101249935, LOC101250231

Subsystem: tyrosinedegradationI